Organism: Saccharum spontaneum
Source: MapMan bin assignment (PLAZA 5.0)

Genes assigned to this bin (2):
- Sspon.02G0016930-2B
- Sspon.02G0016930-1A

MapMan bin: Photosynthesis > photophosphorylation > chlororespiration > NADH dehydrogenase-like (NDH) complex > assembly and maintenance > assembly factor (CRR3)
Identifier: 1.1.8.1.6.4
Parent bin: Photosynthesis > photophosphorylation > chlororespiration > NADH dehydrogenase-like (NDH) complex > assembly and maintenance
